Purine nucleoside salvage in Flavobacterium gillisiae

Class: Purine metabolism. Proteins placed by automatic annotation (unreviewed entries).

Other members. Genes: SAMN05443667_111101 (A0A1H4EZN4)
